MapMan bin: Lipid metabolism > phytosterol biosynthesis > phytosterol homeostasis > regulatory protein (HISE1)
Species: Glycine max
Database: MapMan bin assignment (PLAZA 5.0)
Identifier: 5.5.5.1
Parent bin: Lipid metabolism > phytosterol biosynthesis > phytosterol homeostasis

Genes assigned to this bin (2):
- LOC100810658 (membralin-like protein At1g60995)
- LOC100812436 (membralin-like protein At1g60995)
